# Protein biosynthesis > aminoacyl-tRNA synthetase activities > phenylalanine-tRNA ligase heterodimer > subunit beta

Organism: Malus domestica
Source: MapMan bin assignment (PLAZA 5.0)

Genes assigned to this bin (2):
- MD06G1208000
- MD14G1218400

Identifier: 17.2.16.2
Parent bin: Protein biosynthesis > aminoacyl-tRNA synthetase activities > phenylalanine-tRNA ligase heterodimer
